FAD biosynthesis in Faecalibacter macacae

Class: Cofactor biosynthesis. Proteins placed by automatic annotation (unreviewed entries).

Sub-pathway: FAD from FMN
Step 1 of 1: FAD synthase (EC 2.7.7.2); riboflavin kinase (EC 2.7.1.26). Genes: EAH69_12290 (A0A3L9M132)
  FMN + ATP + H(+) = FAD + diphosphate [RHEA:17237]
  riboflavin + ATP = FMN + ADP + H(+) [RHEA:14357]
